AGORA2 Acinetobacter baumannii AB31, a genome-scale metabolic model of Acinetobacter baumannii AB31: subsystems with one or two reactions

1. Salicylate hydroxylase (EC 1.14.13.1)
   1-Hydroxy-2-naphthoate + 2 H+ + NADH + O2 -> 1,2-Naphthalenediol + CO2 + H2O + NAD+  (cytosol)
   Genes: Acinetobacter_baumannii_AB31__.RAST.CDS.3440
2. salicylate,NADH:oxygen oxidoreductase (1-hydroxylating, decarboxylating), EC 1.14.13.1
   H+ + NADH + O2 + Salicylic acid, o-Hydroxybenzoic acid -> Catechol + CO2 + H2O + NAD+  (cytosol)
   Genes: Acinetobacter_baumannii_AB31__.RAST.CDS.3440
Subsystem: Polycyclic aromatic hydrocarbon degradation

1. 3-Hydroxypropionyl-CoA hydro-lyase
   3-hydroxypropanoyl-CoA(4-) <-> H2O + acryloyl-CoA(4-)  (cytosol)
   Genes: Acinetobacter_baumannii_AB31__.RAST.CDS.1738 or Acinetobacter_baumannii_AB31__.RAST.CDS.2977 or Acinetobacter_baumannii_AB31__.RAST.CDS.119 or Acinetobacter_baumannii_AB31__.RAST.CDS.2733 or Acinetobacter_baumannii_AB31__.RAST.CDS.2646 or Acinetobacter_baumannii_AB31__.RAST.CDS.1187
Subsystem: Carbon fixation pathways in prokaryotes

1. 4-Nitrophenyl phosphate phosphohydrolase, EC 3.1.3.1, 3.1.3.2, 3.1.3.41
   4-nitrophenyl phosphate(2-) + H2O -> H+ + phosphate + 4-Hydroxynitrobenzene, p-Nitrophenol  (cytosol)
   Genes: Acinetobacter_baumannii_AB31__.RAST.CDS.2891 or Acinetobacter_baumannii_AB31__.RAST.CDS.1518
Subsystem: Aminobenzoate degradation

1. 2 aminoethylphosphonate pyruvate transaminase, EC 2.6.1.37
   (2-Aminoethyl)phosphonate + Pyruvate -> L-alanine + Phosphonoacetaldehyde  (cytosol)
   Genes: Acinetobacter_baumannii_AB31__.RAST.CDS.1732
Subsystem: Phosphonate and phosphinate metabolism

1. Glucose-1-Phosphate Thymidylyltransferase, EC 2.7.7.24
   dTTP + D-Glucose 1-phosphate + H+ -> dTDP-glucose(2-) + Diphosphate  (cytosol)
2. DTDPglucose 4, 6-Dehydratase, EC 4.2.1.46
   dTDP-glucose(2-) -> dTDP-4-dehydro-6-deoxy-alpha-D-glucose(2-) + H2O  (cytosol)
Subsystem: Nucleotide sugar metabolism

1. UTP-Glucose-1-Phosphate Uridylyltransferase, EC 2.7.7.9
   D-Glucose 1-phosphate + H+ + UTP <-> Diphosphate + UDPglucose  (cytosol)
   Genes: Acinetobacter_baumannii_AB31__.RAST.CDS.2599
2. UDPglucose 4-Epimerase, EC 5.1.3.2
   UDPglucose <-> UDP-D-galactose(2-)  (cytosol)
   Genes: Acinetobacter_baumannii_AB31__.RAST.CDS.654 or Acinetobacter_baumannii_AB31__.RAST.CDS.2602
Subsystem: Galactose metabolism

1. glutamyl-tRNA reductase, EC 1.2.1.70
   L-Glutamyl-tRNA(Glu) + H+ + NADPH -> L-Glutamate 1-semialdehyde + NADP+ + tRNA (Glu)  (cytosol)
   Genes: Acinetobacter_baumannii_AB31__.RAST.CDS.1061
2. Glutamyl-tRNA synthetase, EC 6.1.1.17
   ATP + L-glutamate + tRNA (Glu) -> AMP + L-Glutamyl-tRNA(Glu) + Diphosphate  (cytosol)
   Genes: Acinetobacter_baumannii_AB31__.RAST.CDS.3299
Subsystem: tRNA Charging

1. Carboxylic Acid Dissociation, EC 4.2.1.1
   CO2 + H2O <-> H+ + Bicarbonate  (cytosol)
   Genes: Acinetobacter_baumannii_AB31__.RAST.CDS.1231 or Acinetobacter_baumannii_AB31__.RAST.CDS.3314
Subsystem: Miscellaneous

1. H+/K+ Gastric/Non-Gastric P-ATPase And ABC ATPase, periplasmatic, EC 3.6.3.10, 3.6.3.12
   ATP [cytosol] + H2O [cytosol] + potassium [periplasm] -> ADP [cytosol] + H+ [periplasm] + potassium [cytosol] + phosphate [cytosol]
2. NAD(P) transhydrogenase, periplasmatic, EC 1.6.1.1
   2 H+ [periplasm] + NADH [cytosol] + NADP+ [cytosol] -> 2 H+ [cytosol] + NAD+ [cytosol] + NADPH [cytosol]
Subsystem: Drug metabolism

1. isochorismatase, EC 3.3.2.1
   H2O + Isochorismate -> 2,3-Dihydro-2,3-dihydroxybenzoate + Pyruvate  (cytosol)
   Genes: Acinetobacter_baumannii_AB31__.RAST.CDS.3391
Subsystem: Biosynthesis of siderophore group nonribosomal peptides

1. Indole-3-pyruvate decarboxylase, EC 4.1.1.43, 4.1.1.74
   H+ + Indolepyruvate <-> CO2 + indol-3-ylacetaldehyde  (cytosol)
   Genes: Acinetobacter_baumannii_AB31__.RAST.CDS.218
Subsystem: Transport, extracellular

1. phosphonoacetaldehyde hydrolase, EC 3.11.1.1
   H2O + Phosphonoacetaldehyde -> Acetaldehyde + phosphate  (cytosol)
   Genes: Acinetobacter_baumannii_AB31__.RAST.CDS.1733
Subsystem: Aminophosphonate metabolism

1. Inorganic Diphosphatase, EC 3.6.1.1
   H2O + Diphosphate -> H+ + 2 phosphate  (cytosol)
   Genes: Acinetobacter_baumannii_AB31__.RAST.CDS.3049
Subsystem: Oxidative phosphorylation

1. alpha,alpha-trehalose-phosphate synthase (UDP-forming), EC 2.4.1.15
   D-Glucose 6-phosphate + UDPglucose -> H+ + alpha,alpha-Trehalose 6-phosphate + UDP  (cytosol)
   Genes: Acinetobacter_baumannii_AB31__.RAST.CDS.1031
2. trehalose-phosphatase, EC 3.1.3.12
   H2O + alpha,alpha-Trehalose 6-phosphate -> phosphate + Trehalose  (cytosol)
   Genes: Acinetobacter_baumannii_AB31__.RAST.CDS.1032
Subsystem: Starch and sucrose metabolism